alpha-Linolenic acid metabolism - Flavobacterium psychrophilum CSF259-93
KEGG pathway fpc00592
Organism: Flavobacterium psychrophilum CSF259-93 (Prokaryotes > Bacteria > Bacteroidota > Flavobacterium)
The steps and any description are KEGG's general ones. This genome's genes are matched to them by orthology.
Class: Metabolism > Lipid metabolism

[Reactions]
3-Oxo-OPC8-CoA => OPC6-CoA. OPC6-CoA + Acetyl-CoA <=> CoA + 3-Oxo-OPC8-CoA (R07891, EC 2.3.1.16). Catalysed by acetyl-CoA acyltransferase: FPSM_01080.
3-Oxo-OPC6-CoA => OPC4-CoA. OPC4-CoA + Acetyl-CoA <=> CoA + 3-Oxo-OPC6-CoA (R07895, EC 2.3.1.16). Catalysed by acetyl-CoA acyltransferase: FPSM_01080.
3-Oxo-OPC4-CoA => (+)-7-Isojasmonic acid CoA. (+)-7-Isojasmonic acid CoA + Acetyl-CoA <=> CoA + 3-Oxo-OPC4-CoA (R07899, EC 2.3.1.16). Catalysed by acetyl-CoA acyltransferase: FPSM_01080.
